A KEGG organism pathway
Organism: Pseudoalteromonas phenolica (Prokaryotes > Bacteria > other Gammaproteobacteria > Pseudoalteromonas)
Derived from the reference map by orthology, which does not show that the pathway is active here.

## Genes
PP2015_586: Single-stranded-DNA-specific exonuclease, 5'--> 3'-specific [K07462; EC 3.1.-.-]
PP2015_220: single-stranded DNA-binding protein [K03111]
PP2015_3: DNA replication and repair protein RecF [K03629]
PP2015_1951: DNA repair protein RecO [K03584]
PP2015_1997: recombinase RecR [K06187]
PP2015_2872: Protein RecA [K03553]
PP2015_3122: DNA polymerase I [K02335; EC 2.7.7.7]
PP2015_1901: Holliday junction ATP-dependent DNA helicase RuvA [K03550]
PP2015_1900: Holliday junction ATP-dependent DNA helicase RuvB [K03551; EC 5.6.2.4]
PP2015_1902: Crossover junction endodeoxyribonuclease RuvC [K01159; EC 3.1.21.10]
PP2015_2870: ATP-dependent DNA helicase [K03655; EC 5.6.2.4]
PP2015_1912: Exonuclease V, beta chain with recC and recD: 5' and 3' nuclease, ATPase, recombinase, helicase [K03582; EC 3.1.11.5]
PP2015_1913: Exonuclease V, gamma chain with recB and recD: 5' and 3' nuclease, ATPase, recombinase, helicase [K03583; EC 3.1.11.5]
PP2015_1911: Exonuclease V, alpha chain with recC and recD: 5' and 3' nuclease, ATPase, recombinase, helicase [K03581; EC 3.1.11.5]
PP2015_2305: DNA polymerase III subunit alpha [K02337; EC 2.7.7.7]
PP2015_2: DNA polymerase III subunit beta [K02338; EC 2.7.7.7]
PP2015_2030: DNA polymerase III subunits gamma/tau [K02343; EC 2.7.7.7]
PP2015_2658: DNA polymerase III subunit delta [K02340; EC 2.7.7.7]
PP2015_1967: Putative DNA polymerase III delta' subunit [K02341; EC 2.7.7.7]
PP2015_1222: Exonuclease, DNA polymerase III, epsilon subunit family [K02342; EC 2.7.7.7]
PP2015_537: DNA polymerase, exonuclease activity [K02342; EC 2.7.7.7]
PP2015_883: DNA polymerase III subunit epsilon [K02342; EC 2.7.7.7]
PP2015_2782: DNA polymerase III subunit chi [K02339; EC 2.7.7.7]
PP2015_3010: Primosome factor Y [K04066; EC 5.6.2.4]
PP2015_254: Primosomal replication protein n [K02686]
PP2015_1049: primosomal protein [K04067]

Name of this pathway: Homologous recombination - Pseudoalteromonas phenolica
KEGG pathway pphe03440
Class: Genetic Information Processing > Replication and repair
